Glyoxylate and dicarboxylate metabolism - Candidatus Arthromitus sp. SFB-rat-Yit
KEGG pathway asb00630
Organism: Candidatus Arthromitus sp. SFB-rat-Yit (Prokaryotes > Bacteria > Clostridia > Neoarthromitus)
Genes are placed on KEGG's reference pathway by orthology. The organism may not use every step.
Class: Metabolism > Carbohydrate metabolism

## Reactions
* Hydrogen peroxide => Oxygen. 2 Hydrogen peroxide <=> Oxygen + 2 H2O (R00009, EC 1.11.1.6). Catalysed by catalase: RATSFB_1001.
* Glycine => L-Serine. 5,10-Methylenetetrahydrofolate + Glycine + H2O <=> Tetrahydrofolate + L-Serine (R00945, EC 2.1.2.1). Catalysed by glycine hydroxymethyltransferase: glyA (RATSFB_0713).
* Hydroxypyruvate => D-Glycerate. D-Glycerate + NAD+ <=> Hydroxypyruvate + NADH + H+ (R01388, EC 1.1.1.29). Catalysed by glycerate dehydrogenase: RATSFB_0888.
* Glycolate <=> Glyoxylate. Glycolate + NAD+ <=> Glyoxylate + NADH + H+ (R00717, EC 1.1.1.29). Catalysed by glycerate dehydrogenase: RATSFB_0888.
* L-Glutamate => L-Glutamine. ATP + L-Glutamate + Ammonia <=> ADP + Orthophosphate + L-Glutamine (R00253, EC 6.3.1.2). Catalysed by glutamine synthetase: glnA (RATSFB_1307).
* N-Formylderivatives => Formate. L-Formylkynurenine + H2O <=> Formate + L-Kynurenine (R01959, EC 3.5.1.9). Catalysed by arylformamidase: RATSFB_0312.
